Organism: Sediminispirochaeta smaragdinae DSM 11293. Proteins placed by automatic annotation (unreviewed entries).

Sub-pathway: 2-amino-4-hydroxy-6-hydroxymethyl-7,8-dihydropteridine diphosphate from 7,8-dihydroneopterin triphosphate
Step 3 of 4: dihydroneopterin aldolase (EC 4.1.2.25). Genes: Spirs_4084 (E1R9J7)
  7,8-dihydroneopterin = 6-hydroxymethyl-7,8-dihydropterin + glycolaldehyde [RHEA:10540]

Pathway: tetrahydrofolate biosynthesis (cofactor biosynthesis) in Sediminispirochaeta smaragdinae DSM 11293.
